L-kynurenine degradation in Hyalangium minutum

Class: Amino-acid degradation. Proteins placed by automatic annotation (unreviewed entries).

Sub-pathway: L-alanine and anthranilate from L-kynurenine
Step 1 of 1: kynureninase (EC 3.7.1.3). Genes: kynU (DB31_2302, A0A085W877)
  L-kynurenine + H2O = anthranilate + L-alanine + H(+) [RHEA:16813]
  3-hydroxy-L-kynurenine + H2O = 3-hydroxyanthranilate + L-alanine + H(+) [RHEA:25143]
